Inositol phosphate metabolism in Blautia luti ERR1203942
Subsystem of AGORA2 Blautia luti ERR1203942, a genome-scale metabolic model of Blautia luti ERR1203942, version 2.01. It holds 3 reactions and 1 gene.

reaction | equation | compartment | EC | gene rule | PMID
MI1PP: Myo-Inositol 1-Phosphatase | Water + 1D-myo-inositol 1-phosphate(2-) → myo-inositol + hydrogenphosphate | cytosol | 3.1.3.25 | ERR1203942.contigs.RAST.CDS.34 | -
MI3PP: Myo-Inositol 3-Phosphatase | Water + 1D-myo-inositol 3-phosphate(2-) → myo-inositol + hydrogenphosphate | cytosol | 3.1.3.25 | ERR1203942.contigs.RAST.CDS.34 | -
MI4PP: Myo-Inositol 4-Phosphatase | Water + 1D-myo-inositol 4-phosphate(2-) → myo-inositol + hydrogenphosphate | cytosol | 3.1.3.25 | ERR1203942.contigs.RAST.CDS.34 | -